Gluconeogenesis in Cryobacterium tagatosivorans

Class: Carbohydrate biosynthesis. Proteins placed by automatic annotation (unreviewed entries).

Member: phosphoenolpyruvate carboxykinase (GTP) (EC 4.1.1.32). Genes: pckG (E3O23_06655, A0A4V3I7C5)
  oxaloacetate + GTP = phosphoenolpyruvate + GDP + CO2 [RHEA:10388]
Member: fructose-bisphosphatase (EC 3.1.3.11). Genes: glpX (E3O23_09615, A0A4V3I6F8)
  beta-D-fructose 1,6-bisphosphate + H2O = beta-D-fructose 6-phosphate + phosphate [RHEA:11064]
Member: pyruvate, water dikinase (EC 2.7.9.2). Genes: ppsA (E3O23_12255, A0A4R8UCG2)
  pyruvate + ATP + H2O = phosphoenolpyruvate + AMP + phosphate + 2 H(+) [RHEA:11364]
Member: triose-phosphate isomerase (EC 5.3.1.1). Genes: tpiA (E3O23_01990, A0A4R8UH30)
  D-glyceraldehyde 3-phosphate = dihydroxyacetone phosphate [RHEA:18585]
Member: pyruvate carboxylase (EC 6.4.1.1). Genes: E3O23_07580 (A0A4R8UFX2)
  hydrogencarbonate + pyruvate + ATP = oxaloacetate + ADP + phosphate + H(+) [RHEA:20844]
